A KEGG organism pathway
Organism: Chryseobacterium piperi (Prokaryotes > Bacteria > Bacteroidota > Chryseobacterium)
Genes are placed on KEGG's reference pathway by orthology. The organism may not use every step.

Genes
  CJF12_00675: TolC family protein [K12340]
  CJF12_02755: TolC family protein [K12340]
  CJF12_03005: TolC family protein [K12340]
  CJF12_07135: TolC family protein [K12340]
  CJF12_09060: TolC family protein [K12340]
  CJF12_13415: TolC family protein [K12340]
  CJF12_14105: TolC family protein [K12340]
  CJF12_06860: protein translocase subunit SecDF [K12257]
  secE (CJF12_17155): preprotein translocase subunit SecE [K03073]
  secG (CJF12_09750): preprotein translocase subunit SecG [K03075]
  CJF12_12070: preprotein translocase subunit SecY [K03076]
  yajC (CJF12_16740): preprotein translocase subunit YajC [K03210]
  CJF12_17580: membrane protein insertase YidC [K03217]
  secA (CJF12_14885): preprotein translocase subunit SecA [K03070; EC 7.4.2.8]
  CJF12_18255: signal recognition particle-docking protein FtsY [K03110]
  CJF12_03075: signal recognition particle protein [K03106; EC 3.6.5.4]
  CJF12_11630: twin-arginine translocase TatA/TatE family subunit [K03116]
  tatC (CJF12_02695): twin-arginine translocase subunit TatC [K03118]

This pathway is Bacterial secretion system - Chryseobacterium piperi.
KEGG pathway cpip03070
Class: Environmental Information Processing > Membrane transport
